Bacterial chemotaxis - Methylorubrum sp. GM97
KEGG pathway metq02030
Organism: Methylorubrum sp. GM97 (Prokaryotes > Bacteria > Alphaproteobacteria > Methylorubrum)
Derived from the reference map by orthology, which does not show that the pathway is active here.
Only part of this genome's gene assignments is listed here.
Class: Cellular Processes > Cell motility

Interactions and regulation (reference wiring, genes placed by orthology):
  Key: -> activation, -| inhibition, => induced expression, =| repressed expression, --- binding, -+- dissociation, ..> indirect effect, -/- lost interaction, ... state change.
  fliG_1/fliG_2 ..> the complex of motA/pomA + motB_1/pomB

Genes:
  cheR (MSPGM_14620): chemotaxis protein methyltransferase CheR [K00575; EC 2.1.1.80]
  MSPGM_27920: chemotaxis protein methyltransferase CheR [K00575; EC 2.1.1.80]
  cheR2 (MSPGM_44630): chemotaxis protein methyltransferase CheR [K00575; EC 2.1.1.80]
  fliG_1 (MSPGM_05330): flagellar motor switch protein FliG [K02410]
  fliG_2 (MSPGM_40920): flagellar motor switch protein FliG [K02410]
  motA (MSPGM_05380): chemotaxis protein MotA [K02556]
  pomA (MSPGM_49550): chemotaxis protein MotA [K02556]
  motB_1 (MSPGM_05260): chemotaxis protein MotB [K02557]
  pomB (MSPGM_49560): chemotaxis protein MotB [K02557]
  cheB2_1 (MSPGM_14610): two-component system, chemotaxis family, protein-glutamate methylesterase/glutaminase [K03412; EC 3.1.1.61, 3.5.1.44]
  cheB2_2 (MSPGM_27960): two-component system, chemotaxis family, protein-glutamate methylesterase/glutaminase [K03412; EC 3.1.1.61, 3.5.1.44]
  cheB3 (MSPGM_44650): two-component system, chemotaxis family, protein-glutamate methylesterase/glutaminase [K03412; EC 3.1.1.61, 3.5.1.44]
